MapMan bin: Protein biosynthesis > ribosome biogenesis > rRNA biosynthesis > post-transcriptional rRNA modification > methylation > rRNA adenosine dimethylase (PFC)
Species: Quercus lobata
Database: MapMan bin assignment (PLAZA 5.0)
Identifier: 17.1.1.2.1.3
Parent bin: Protein biosynthesis > ribosome biogenesis > rRNA biosynthesis > post-transcriptional rRNA modification > methylation

Genes assigned to this bin (1):
- QL08p050661
